# Nckipsd
Organism: Mus musculus (translated from human by orthology)
Identifier: Q9ESJ4
Protein name: NCK-interacting protein with SH3 domain

Regulation collected from pathway and interaction resources:
- Mapk3 (Mitogen-activated protein kinase 3) activates Nckipsd [HPRD, SIGNOR, Wang; PMID 14559906]
- Src (Proto-oncogene tyrosine-protein kinase Src) activates Nckipsd [PhosphoSite, SIGNOR, iPTMnet; PMID 23342115]
- Ar (Androgen receptor) regulates transcription of Nckipsd [HTRIdb; PMID 20610535]
- Phosphorylation at Tyr161 by Src [PhosphoSite]
- Binding partners, no direction known: Abl1 [DOMINO, SPIKE; PMID 17474147]; Baiap2 [HINT, HPRD, IntAct, SPIKE; PMID 19460367, 33961781, 16189514, 16713569]; Dmrtb1 [HPRD, SPIKE; PMID 16189514, 16713569]; Fyn [DOMINO, SPIKE; PMID 17474147]; Gas7 [HINT, HuRI; PMID 33961781]; Grb2 [HINT, HPRD, SPIKE; PMID 11157975, 11509578, 35016035, 16189514]; Nck1 [HINT, HPRD, Lit-BM-17, SIGNOR; PMID 11278500, 33961781, 14559906]; Nck2 [HINT, HPRD, HuRI, IntAct, SPIKE; PMID 33961781, 16189514, 16713569]; Ywhag [HINT, HPRD, IntAct, SPIKE; PMID 17353931, 33961781, 36931259, 15324660, 17145710]